Organism: Candidatus Neoehrlichia procyonis str. RAC413. Proteins placed by automatic annotation (unreviewed entries).

Member: enoyl-[acyl-carrier-protein] reductase (NADH) (EC 1.3.1.9). Genes: fabI (NLO413_0040, A0A0F3NP57)
  a 2,3-saturated acyl-[ACP] + NAD(+) = a (2E)-enoyl-[ACP] + NADH + H(+) [RHEA:10240]
Member: beta-ketoacyl-[acyl-carrier-protein] synthase III (EC 2.3.1.180). Genes: fabH (NLO413_0399, A0A0F3NLV3)
  malonyl-[ACP] + acetyl-CoA + H(+) = 3-oxobutanoyl-[ACP] + CO2 + CoA [RHEA:12080]
Member: 3-oxoacyl-[acyl-carrier-protein] reductase (EC 1.1.1.100). Genes: fabG (NLO413_0216, A0A0F3NLA6)
  a (3R)-hydroxyacyl-[ACP] + NADP(+) = a 3-oxoacyl-[ACP] + NADPH + H(+) [RHEA:17397]
Member: beta-ketoacyl-[acyl-carrier-protein] synthase I (EC 2.3.1.41); beta-ketoacyl-[acyl-carrier-protein] synthase II (EC 2.3.1.179). Genes: fabF (NLO413_1026, A0A0F3NPF7)
  a fatty acyl-[ACP] + malonyl-[ACP] + H(+) = a 3-oxoacyl-[ACP] + holo-[ACP] + CO2 [RHEA:22836]
  (9Z)-hexadecenoyl-[ACP] + malonyl-[ACP] + H(+) = 3-oxo-(11Z)-octadecenoyl-[ACP] + holo-[ACP] + CO2 [RHEA:55040]
Other members. Genes: acpP (NLO413_1027, A0A0F3NPM2)

Pathway: fatty acid biosynthesis (lipid metabolism) in Candidatus Neoehrlichia procyonis str. RAC413.
